Galactose metabolism in Hymenobacter rigui

Class: Carbohydrate metabolism. Proteins placed by automatic annotation (unreviewed entries).

Member: galactokinase (EC 2.7.1.6). Genes: galK (EI291_18540, A0A428KG95)
  alpha-D-galactose + ATP = alpha-D-galactose 1-phosphate + ADP + H(+) [RHEA:13553]
Member: UDP-glucose--hexose-1-phosphate uridylyltransferase (EC 2.7.7.12). Genes: EI291_18535 (A0A3R9MGH6), EI291_12075 (A0A3R9MU09)
  alpha-D-galactose 1-phosphate + UDP-alpha-D-glucose = alpha-D-glucose 1-phosphate + UDP-alpha-D-galactose [RHEA:13989]
Member: UDP-glucose 4-epimerase (EC 5.1.3.2). Genes: galE (EI291_09015, A0A3R9NL45)
  UDP-alpha-D-glucose = UDP-alpha-D-galactose [RHEA:22168]
